UDP-alpha-D-glucuronate biosynthesis in Paeniglutamicibacter cryotolerans

Class: Nucleotide-sugar biosynthesis. Proteins placed by automatic annotation (unreviewed entries).

Sub-pathway: UDP-alpha-D-glucuronate from UDP-alpha-D-glucose
Step 1 of 1: UDP-glucose 6-dehydrogenase (EC 1.1.1.22). Genes: E9229_000121 (A0A839QDF4)
  UDP-alpha-D-glucose + 2 NAD(+) + H2O = UDP-alpha-D-glucuronate + 2 NADH + 3 H(+) [RHEA:23596]
